Organism: Phenylobacterium deserti. Proteins placed by automatic annotation (unreviewed entries).

Sub-pathway: acetoacetate and fumarate from L-phenylalanine
Step 1 of 6: phenylalanine 4-monooxygenase (EC 1.14.16.1). Genes: DJ018_14030 (A0A328AC87)
  (6R)-L-erythro-5,6,7,8-tetrahydrobiopterin + L-phenylalanine + O2 = (4aS,6R)-4a-hydroxy-L-erythro-5,6,7,8-tetrahydrobiopterin + L-tyrosine [RHEA:20273]

Pathway: L-phenylalanine degradation (amino-acid degradation) in Phenylobacterium deserti.
